L-proline biosynthesis in Paenibacillus beijingensis

Class: Amino-acid biosynthesis. Proteins placed by automatic annotation (unreviewed entries).

Sub-pathway: L-glutamate 5-semialdehyde from L-glutamate
Step 1 of 2: glutamate 5-kinase (EC 2.7.2.11). Genes: proB (VN24_24465, A0A0D5NQD7)
  L-glutamate + ATP = L-glutamyl 5-phosphate + ADP [RHEA:14877]
Step 2 of 2: glutamate-5-semialdehyde dehydrogenase (EC 1.2.1.41). Genes: proA (VN24_24470, A0A0D5NPB0)
  L-glutamate 5-semialdehyde + phosphate + NADP(+) = L-glutamyl 5-phosphate + NADPH + H(+) [RHEA:19541]

Sub-pathway: L-glutamate 5-semialdehyde from L-ornithine
Step 1 of 1: ornithine aminotransferase (EC 2.6.1.13). Genes: rocD (VN24_22425, A0A0D5NNT1), rocD (VN24_22170, A0A0D5NP50)
  a 2-oxocarboxylate + L-ornithine = L-glutamate 5-semialdehyde + an L-alpha-amino acid [RHEA:13877]

Sub-pathway: L-proline from L-glutamate 5-semialdehyde
Step 1 of 1: pyrroline-5-carboxylate reductase (EC 1.5.1.2). Genes: proC (VN24_24475, A0A0D5NS62)
  L-proline + NAD(+) = (S)-1-pyrroline-5-carboxylate + NADH + 2 H(+) [RHEA:14105]
  L-proline + NADP(+) = (S)-1-pyrroline-5-carboxylate + NADPH + 2 H(+) [RHEA:14109]
Step 1 of 1: pyrroline-5-carboxylate reductase (EC 1.5.1.2). Genes: proC (VN24_18945, A0A0D5NLR1)
  L-proline + NADP(+) = (S)-1-pyrroline-5-carboxylate + NADPH + 2 H(+) [RHEA:14109]
  L-proline + NAD(+) = (S)-1-pyrroline-5-carboxylate + NADH + 2 H(+) [RHEA:14105]
